Menaquinone biosynthesis in Oreotrochilus melanogaster

Class: Quinol/quinone metabolism. Proteins placed by automatic annotation (unreviewed entries).

Member: 4-hydroxybenzoate polyprenyltransferase (EC 2.5.1.39). Genes: Ubiad1 (OREMEL_R11516, A0A7L3NIF3)
  menadiol + (2E,6E,10E)-geranylgeranyl diphosphate = menaquinol-4 + diphosphate [RHEA:74083]
  all-trans-decaprenyl diphosphate + 4-hydroxybenzoate = 4-hydroxy-3-(all-trans-decaprenyl)benzoate + diphosphate [RHEA:44564]
